MapMan bin: Coenzyme metabolism > prenylquinone biosynthesis
Species: Arabidopsis thaliana
Database: MapMan bin assignment (PLAZA 5.0)
Identifier: 7.8
Parent bin: Coenzyme metabolism
Child terms with annotated genes: Coenzyme metabolism > prenylquinone biosynthesis > 4-hydroxybenzoate biosynthesis (4); Coenzyme metabolism > prenylquinone biosynthesis > solanesyl diphosphate synthase activities (3); Coenzyme metabolism > prenylquinone biosynthesis > ubiquinone biosynthesis (4); Coenzyme metabolism > prenylquinone biosynthesis > plastoquinone biosynthesis (2); Coenzyme metabolism > prenylquinone biosynthesis > accessory protein activities (3)

Coenzyme metabolism > prenylquinone biosynthesis > 4-hydroxybenzoate biosynthesis (4):
- 4CL1 (4-coumarate:CoA ligase 1)
- 4CL2 (4-coumarate:CoA ligase 2)
- 4CL3 (4-coumarate:CoA ligase 3)
- 4CL5 (4-coumarate:CoA ligase 5)

Coenzyme metabolism > prenylquinone biosynthesis > solanesyl diphosphate synthase activities (3):
- SPS1 (solanesyl diphosphate synthase 1)
- GPS1 (geranyl diphosphate synthase 1)
- SPS2 (solanesyl diphosphate synthase 2)

Coenzyme metabolism > prenylquinone biosynthesis > ubiquinone biosynthesis (4):
- AT3G24200 (FAD/NAD(P)-binding oxidoreductase family protein)
- AT5G57300 (S-adenosyl-L-methionine-dependent methyltransferases superfamily protein)
- COQ3 (coenzyme Q 3)
- PPT1 (polyprenyltransferase 1)

Coenzyme metabolism > prenylquinone biosynthesis > plastoquinone biosynthesis (2):
- APG1 (S-adenosyl-L-methionine-dependent methyltransferases superfamily protein)
- HST

Coenzyme metabolism > prenylquinone biosynthesis > accessory protein activities (3):
- ABC1 (ABC transporter 1)
- AT1G19140 (ubiquinone biosynthesis COQ9-like protein)
- AT2G03690 (coenzyme Q biosynthesis Coq4 family protein / ubiquinone biosynthesis Coq4 family protein)
